Biotin biosynthesis in Eggerthella lenta DSM 2243

Genome GCF_000024265.1 (Actinomycetota); 2 of 8 orthologous groups present.

- UbiE, Ubiquinone/menaquinone biosynthesis C-methylase UbiE/MenG (COG2226): ELEN_RS05605 (WP_015760411.1, 302 aa), ELEN_RS12405 (WP_009609310.1, 226 aa), ELEN_RS14225 (WP_009609050.1, 248 aa)
- BirA2, Biotin-protein ligase (COG0340; EC 6.3.4.15): ELEN_RS13450 (WP_035585678.1, 323 aa), ELEN_RS14510 (WP_015761442.1, 343 aa)
Not found in this genome: CypX (COG2124), BioW (COG1424), BioF (COG0156), BioA (COG0161), BioD (COG0132), BioB (COG0502)
